Carbon fixation in photosynthetic organisms - Bipolaris zeicola
KEGG pathway bze00710
Organism: Bipolaris zeicola (Eukaryotes > Fungi > Ascomycetes > Dothideomycetes)
Projected from a reference pathway through KEGG orthologs, so not all of it need apply to this organism.
Class: Metabolism > Energy metabolism

Reductive pentose phosphate cycle (Calvin cycle) (module M00165, partly present)
(1) CO2 + D-Ribulose 1,5-bisphosphate => 3-Phospho-D-glycerate. Reaction R00024. No gene is listed for this step.
(2) 3-Phospho-D-glycerate => 3-Phospho-D-glyceroyl phosphate. ATP + 3-Phospho-D-glycerate <=> ADP + 3-Phospho-D-glyceroyl phosphate (R01512, EC 2.7.2.3). Catalysed by phosphoglycerate kinase: COCCADRAFT_85015.
(3) 3-Phospho-D-glyceroyl phosphate => D-Glyceraldehyde 3-phosphate. D-Glyceraldehyde 3-phosphate + Orthophosphate + NAD+ <=> 3-Phospho-D-glyceroyl phosphate + NADH + H+ (R01061, EC 1.2.1.12). Catalysed by glyceraldehyde 3-phosphate dehydrogenase (phosphorylating): COCCADRAFT_32436.
(4) D-Glyceraldehyde 3-phosphate <=> Glycerone phosphate (R01015, EC 5.3.1.1). Catalysed by triosephosphate isomerase (TIM): COCCADRAFT_23700, COCCADRAFT_98437.
(5) D-Glyceraldehyde 3-phosphate + Glycerone phosphate => D-Fructose 1,6-bisphosphate. D-Fructose 1,6-bisphosphate <=> Glycerone phosphate + D-Glyceraldehyde 3-phosphate (R01068, EC 4.1.2.13). Catalysed by fructose-bisphosphate aldolase, class II: COCCADRAFT_105410, COCCADRAFT_110645, COCCADRAFT_36120.
(6) D-Fructose 1,6-bisphosphate => D-Fructose 6-phosphate. D-Fructose 1,6-bisphosphate + H2O <=> D-Fructose 6-phosphate + Orthophosphate (R00762, EC 3.1.3.11). Catalysed by fructose-1,6-bisphosphatase I: COCCADRAFT_27595.
(7) D-Fructose 6-phosphate + D-Glyceraldehyde 3-phosphate <=> D-Erythrose 4-phosphate + D-Xylulose 5-phosphate (R01067, EC 2.2.1.1). Catalysed by transketolase: COCCADRAFT_8554.
(8) D-Erythrose 4-phosphate + Glycerone phosphate => Sedoheptulose 1,7-bisphosphate. Sedoheptulose 1,7-bisphosphate <=> Glycerone phosphate + D-Erythrose 4-phosphate (R01829, EC 4.1.2.13). Catalysed by fructose-bisphosphate aldolase, class II: COCCADRAFT_105410, COCCADRAFT_110645, COCCADRAFT_36120.
(9) From the product of step 7: D-Erythrose 4-phosphate + D-Fructose 6-phosphate => Sedoheptulose 7-phosphate + D-Glyceraldehyde 3-phosphate. Sedoheptulose 7-phosphate + D-Glyceraldehyde 3-phosphate <=> D-Erythrose 4-phosphate + D-Fructose 6-phosphate (R08575, EC 2.2.1.2). Catalysed by transaldolase: COCCADRAFT_22269.
(10) From the product of step 8: Sedoheptulose 1,7-bisphosphate => Sedoheptulose 7-phosphate. Sedoheptulose 1,7-bisphosphate + H2O <=> Sedoheptulose 7-phosphate + Orthophosphate (R01845, EC 3.1.3.37). Catalysed by sedoheptulose-bisphosphatase: COCCADRAFT_106148.
(11) Sedoheptulose 7-phosphate + D-Glyceraldehyde 3-phosphate <=> D-Ribose 5-phosphate + D-Xylulose 5-phosphate (R01641, EC 2.2.1.1). Catalysed by transketolase: COCCADRAFT_8554.
(12) D-Ribose 5-phosphate <=> D-Ribulose 5-phosphate (R01056, EC 5.3.1.6). Catalysed by ribose 5-phosphate isomerase A: COCCADRAFT_3380; ribose 5-phosphate isomerase B: COCCADRAFT_102467.
(13) From the product of step 11: D-Xylulose 5-phosphate => D-Ribulose 5-phosphate. D-Ribulose 5-phosphate <=> D-Xylulose 5-phosphate (R01529, EC 5.1.3.1). Catalysed by ribulose-phosphate 3-epimerase: COCCADRAFT_22956.
(14) D-Ribulose 5-phosphate => D-Ribulose 1,5-bisphosphate. Reaction R01523. No gene is listed for this step.

C4-dicarboxylic acid cycle, phosphoenolpyruvate carboxykinase type (module M00170, partly present)
(1) Phosphoenolpyruvate => Oxaloacetate. Reaction R00345. No gene is listed for this step.
(2) Oxaloacetate <=> L-Aspartate. L-Aspartate + 2-Oxoglutarate <=> Oxaloacetate + L-Glutamate (R00355, EC 2.6.1.1). Catalysed by aspartate aminotransferase, cytoplasmic: COCCADRAFT_34438; aspartate aminotransferase, mitochondrial: COCCADRAFT_89620.
(3) L-Aspartate <=> Oxaloacetate. Reaction R00355 (COCCADRAFT_34438, COCCADRAFT_89620), as in step 2 of module M00170.
(4) Oxaloacetate => Phosphoenolpyruvate. ATP + Oxaloacetate <=> ADP + Phosphoenolpyruvate + CO2 (R00341, EC 4.1.1.49). Catalysed by phosphoenolpyruvate carboxykinase (ATP): COCCADRAFT_87374.

Further reactions
  Oxaloacetate => (S)-Malate. (S)-Malate + NAD+ <=> Oxaloacetate + NADH + H+ (R00342, EC 1.1.1.37). Catalysed by malate dehydrogenase: COCCADRAFT_105954, COCCADRAFT_99849.
  Pyruvate <=> L-Alanine. L-Alanine + 2-Oxoglutarate <=> Pyruvate + L-Glutamate (R00258, EC 2.6.1.2). Catalysed by alanine transaminase: COCCADRAFT_9249.
  (S)-Malate <=> Pyruvate + CO2. (S)-Malate + NADP+ <=> Pyruvate + CO2 + NADPH + H+ (R00216, EC 1.1.1.40). Catalysed by malate dehydrogenase (oxaloacetate-decarboxylating)(NADP+): COCCADRAFT_28490.
